A KEGG organism pathway
Organism: Fusobacterium animalis 7_1 (Prokaryotes > Bacteria > Fusobacteriota > Fusobacterium)
The steps and any description are KEGG's general ones. This genome's genes are matched to them by orthology.

Reaction sequence 1 (genes listed for only part of it)
Step 1: CO2 + D-Ribulose 1,5-bisphosphate => 3-Phospho-D-glycerate. Reaction R00024. No gene is listed for this step.
Step 2: 3-Phospho-D-glycerate => 3-Phospho-D-glyceroyl phosphate. ATP + 3-Phospho-D-glycerate <=> ADP + 3-Phospho-D-glyceroyl phosphate (R01512, EC 2.7.2.3). Catalysed by phosphoglycerate kinase: FSDG_00694.
Step 3: 3-Phospho-D-glyceroyl phosphate => D-Glyceraldehyde 3-phosphate. D-Glyceraldehyde 3-phosphate + Orthophosphate + NAD+ <=> 3-Phospho-D-glyceroyl phosphate + NADH + H+ (R01061, EC 1.2.1.12). Catalysed by glyceraldehyde 3-phosphate dehydrogenase (phosphorylating): FSDG_00693.
Step 4: D-Glyceraldehyde 3-phosphate <=> Glycerone phosphate (R01015, EC 5.3.1.1). Catalysed by triosephosphate isomerase (TIM): FSDG_01353.
Step 5: D-Glyceraldehyde 3-phosphate + Glycerone phosphate => D-Fructose 1,6-bisphosphate. D-Fructose 1,6-bisphosphate <=> Glycerone phosphate + D-Glyceraldehyde 3-phosphate (R01068, EC 4.1.2.13). Catalysed by fructose-bisphosphate aldolase, class I: FSDG_00042.
Step 6: D-Fructose 1,6-bisphosphate => D-Fructose 6-phosphate. D-Fructose 1,6-bisphosphate + H2O <=> D-Fructose 6-phosphate + Orthophosphate (R00762, EC 3.1.3.11). Catalysed by fructose-1,6-bisphosphatase II: FSDG_00606; fructose-1,6-bisphosphatase III: FSDG_00404.
Step 7: D-Fructose 6-phosphate + D-Glyceraldehyde 3-phosphate <=> D-Erythrose 4-phosphate + D-Xylulose 5-phosphate (R01067, EC 2.2.1.1). Catalysed by transketolase: FSDG_00019, FSDG_00020.
Step 8: D-Erythrose 4-phosphate + Glycerone phosphate => Sedoheptulose 1,7-bisphosphate. Sedoheptulose 1,7-bisphosphate <=> Glycerone phosphate + D-Erythrose 4-phosphate (R01829, EC 4.1.2.13). Catalysed by fructose-bisphosphate aldolase, class I: FSDG_00042.
Step 9: From the product of step 7: D-Erythrose 4-phosphate + D-Fructose 6-phosphate => Sedoheptulose 7-phosphate + D-Glyceraldehyde 3-phosphate. Reaction R08575. No gene is listed for this step.
Step 10: From the product of step 8: Sedoheptulose 1,7-bisphosphate => Sedoheptulose 7-phosphate. Reaction R01845. No gene is listed for this step.
Step 11: Sedoheptulose 7-phosphate + D-Glyceraldehyde 3-phosphate <=> D-Ribose 5-phosphate + D-Xylulose 5-phosphate (R01641, EC 2.2.1.1). Catalysed by transketolase: FSDG_00019, FSDG_00020.
Step 12: D-Ribose 5-phosphate <=> D-Ribulose 5-phosphate (R01056, EC 5.3.1.6). Catalysed by ribose 5-phosphate isomerase B: FSDG_01957.
Step 13: From the product of step 11: D-Xylulose 5-phosphate => D-Ribulose 5-phosphate. D-Ribulose 5-phosphate <=> D-Xylulose 5-phosphate (R01529, EC 5.1.3.1). Catalysed by ribulose-phosphate 3-epimerase: FSDG_00726.
Step 14: D-Ribulose 5-phosphate => D-Ribulose 1,5-bisphosphate. Reaction R01523. No gene is listed for this step.

Further reactions
  Pyruvate => Phosphoenolpyruvate. ATP + Pyruvate + Orthophosphate <=> AMP + Phosphoenolpyruvate + Diphosphate (R00206, EC 2.7.9.1). Catalysed by pyruvate, orthophosphate dikinase: FSDG_00403.
  Oxaloacetate => Phosphoenolpyruvate. ATP + Oxaloacetate <=> ADP + Phosphoenolpyruvate + CO2 (R00341, EC 4.1.1.49). Catalysed by phosphoenolpyruvate carboxykinase (ATP): FSDG_00811.

The pathway described above: Carbon fixation in photosynthetic organisms - Fusobacterium animalis 7_1
KEGG pathway fne00710
Class: Metabolism > Energy metabolism
